Organism: Synechococcus elongatus PCC 7942
Source: SynelCyc 26.5
This pathway was predicted computationally in this organism.

Reaction steps:
1. a tRNAglu + L-glutamate + ATP + H+ => an L-glutamyl-[tRNAGlu] + diphosphate + AMP (EC 6.1.1.17)
   enzyme: Glutamate--tRNA ligase, encoded by gltX1 (SYNPCC7942_0922); located in cytosol
   enzyme: glutamyl-tRNA synthetase, encoded by gltX2 (SYNPCC7942_2393); located in cytosol; evidence: experimental, PMID 12421319
2. an L-glutamyl-[tRNAGlu] + NADPH => (S)-4-amino-5-oxopentanoate + NADP+ + a tRNAglu (EC 1.2.1.70)
   enzyme: glutamyl-tRNA reductase, encoded by hemA (SYNPCC7942_0504)
3. (S)-4-amino-5-oxopentanoate => 5-aminolevulinate (EC 5.4.3.8)
   enzyme: glutamate-1-semialdehyde-2,1-aminomutase, encoded by hemL (SYNPCC7942_0645); located in cytosol
4. 2 5-aminolevulinate => H+ + 2 H2O + porphobilinogen (EC 4.2.1.24)
   enzyme: porphobilinogen synthase, encoded by hemB (SYNPCC7942_1792); evidence: experimental, PMID 8123787
5. H2O + 4 porphobilinogen => 4 ammonium + preuroporphyrinogen (EC 2.5.1.61)
   enzyme: porphobilinogen deaminase, encoded by hemC (SYNPCC7942_0967)
6. preuroporphyrinogen => uroporphyrinogen-III + H2O (EC 4.2.1.75)
   enzyme: uroporphyrinogen-III synthase, encoded by hemD (SYNPCC7942_0272); evidence: experimental, PMID 8123787
7. 4 H+ + uroporphyrinogen-III => 4 CO2 + coproporphyrinogen III (EC 4.1.1.37)
   enzyme: uroporphyrinogen decarboxylase, encoded by hemE (SYNPCC7942_1086); located in cytosol
8. coproporphyrinogen III + oxygen + 2 H+ => protoporphyrinogen IX + 2 CO2 + 2 H2O (EC 1.3.3.3)
   enzyme: Coproporphyrinogen oxidase, encoded by hemF (SYNPCC7942_0674); located in cytosol
9. protoporphyrinogen IX + 3 oxygen => protoporphyrin IX + 3 hydrogen peroxide (EC 1.3.3.4)
   enzyme: protoporphyrinogen oxidase, encoded by hemJ (SYNPCC7942_0849); located in membrane; evidence: computational, PMID 20823222
10. Fe2+ + protoporphyrin IX => 2 H+ + ferroheme b (EC 4.99.1.1)
   enzyme: ferrochelatase, encoded by hemH (SYNPCC7942_0137); located in cytosol

Genes (12): gltX1, gltX2, hemA, hemL, hemB, hemC, hemD, hemE, hemF, hemJ, hemH, tRNA-Glu1

The pathway described above is: superpathay of heme biosynthesis from glutamate

Identifier: PWY-5918
Pathway class: Heme b Biosynthesis
Sub-pathways: heme biosynthesis I (aerobic); tetrapyrrole biosynthesis I (from glutamate)
Linked pathways: L-glutamate -> L-glutamate Biosynthesis; heme b -> heme b + (2E,6E)-farnesyl diphosphate + H2O <=> heme o + diphosphate
Evidence: computational
